Phenylalanine, tyrosine and tryptophan biosynthesis - Tepidanaerobacter acetatoxydans Re1
KEGG pathway tep00400
Organism: Tepidanaerobacter acetatoxydans Re1 (Prokaryotes > Bacteria > Clostridia > Tepidanaerobacter)
The steps and any description are KEGG's general ones. This genome's genes are matched to them by orthology.
Class: Metabolism > Amino acid metabolism

[Tryptophan biosynthesis, chorismate => tryptophan (module M00023, complete in this genome)]
1. Chorismate => Anthranilate. Chorismate + Ammonia <=> Anthranilate + Pyruvate + H2O (R00985, EC 4.1.3.27). Catalysed by anthranilate synthase component I: TepRe1_1628; anthranilate synthase component II: TepRe1_1627. Alternatively: Chorismate + L-Glutamine <=> Anthranilate + Pyruvate + L-Glutamate (R00986, EC 4.1.3.27). Catalysed by anthranilate synthase component I: TepRe1_1628; anthranilate synthase component II: TepRe1_1627.
2. Anthranilate <=> N-(5-Phospho-D-ribosyl)anthranilate. N-(5-Phospho-D-ribosyl)anthranilate + Diphosphate <=> Anthranilate + 5-Phospho-alpha-D-ribose 1-diphosphate (R01073, EC 2.4.2.18). Catalysed by anthranilate phosphoribosyltransferase: TepRe1_1626.
3. N-(5-Phospho-D-ribosyl)anthranilate <=> 1-(2-Carboxyphenylamino)-1-deoxy-D-ribulose 5-phosphate (R03509, EC 5.3.1.24). Catalysed by phosphoribosylanthranilate isomerase: TepRe1_1624.
4. 1-(2-Carboxyphenylamino)-1-deoxy-D-ribulose 5-phosphate <=> Indoleglycerol phosphate. 1-(2-Carboxyphenylamino)-1-deoxy-D-ribulose 5-phosphate <=> Indoleglycerol phosphate + CO2 + H2O (R03508, EC 4.1.1.48). Catalysed by indole-3-glycerol phosphate synthase: TepRe1_1625.
5. Indoleglycerol phosphate <=> L-Tryptophan. L-Serine + Indoleglycerol phosphate <=> L-Tryptophan + D-Glyceraldehyde 3-phosphate + H2O (R02722, EC 4.2.1.20). Catalysed by tryptophan synthase alpha chain: TepRe1_1621; tryptophan synthase beta chain: TepRe1_1622; tryptophan synthase beta chain: TepRe1_0148.

[Shikimate pathway, phosphoenolpyruvate + erythrose-4P => chorismate (module M00022, partly present)]
1. Phosphoenolpyruvate + D-Erythrose 4-phosphate => 2-Dehydro-3-deoxy-D-arabino-heptonate 7-phosphate. Phosphoenolpyruvate + D-Erythrose 4-phosphate + H2O <=> 2-Dehydro-3-deoxy-D-arabino-heptonate 7-phosphate + Orthophosphate (R01826, EC 2.5.1.54). Catalysed by 3-deoxy-7-phosphoheptulonate synthase: TepRe1_2470.
2. 2-Dehydro-3-deoxy-D-arabino-heptonate 7-phosphate => 3-Dehydroquinate. 2-Dehydro-3-deoxy-D-arabino-heptonate 7-phosphate <=> 3-Dehydroquinate + Orthophosphate (R03083, EC 4.2.3.4). Catalysed by 3-dehydroquinate synthase: TepRe1_2472.
3. 3-Dehydroquinate <=> 3-Dehydroshikimate. 3-Dehydroquinate <=> 3-Dehydroshikimate + H2O (R03084, EC 4.2.1.10). Catalysed by 3-dehydroquinate dehydratase II: TepRe1_2478.
4. 3-Dehydroshikimate <=> Shikimate. Reaction R02413. No gene is listed for this step.
5. Shikimate => Shikimate 3-phosphate. ATP + Shikimate <=> ADP + Shikimate 3-phosphate (R02412, EC 2.7.1.71). Catalysed by shikimate kinase: TepRe1_2477.
6. Shikimate 3-phosphate <=> 5-O-(1-Carboxyvinyl)-3-phosphoshikimate. Phosphoenolpyruvate + Shikimate 3-phosphate <=> Orthophosphate + 5-O-(1-Carboxyvinyl)-3-phosphoshikimate (R03460, EC 2.5.1.19). Catalysed by 3-phosphoshikimate 1-carboxyvinyltransferase: TepRe1_2473.
7. 5-O-(1-Carboxyvinyl)-3-phosphoshikimate => Chorismate. 5-O-(1-Carboxyvinyl)-3-phosphoshikimate <=> Chorismate + Orthophosphate (R01714, EC 4.2.3.5). Catalysed by chorismate synthase: TepRe1_2474.

[Phenylalanine biosynthesis, chorismate => phenylpyruvate => phenylalanine (module M00024, partly present)]
1. Chorismate <=> Prephenate (R01715, EC 5.4.99.5). Catalysed by chorismate mutase: TepRe1_1489.
2. Prephenate => Phenylpyruvate. Prephenate <=> Phenylpyruvate + H2O + CO2 (R01373, EC 4.2.1.51). Catalysed by prephenate dehydratase: TepRe1_2469.
3. Phenylpyruvate <=> L-Phenylalanine. L-Phenylalanine + 2-Oxoglutarate <=> Phenylpyruvate + L-Glutamate (R00694, EC 2.6.1.1, 2.6.1.9). Catalysed by aspartate aminotransferase: TepRe1_1330; histidinol-phosphate aminotransferase: TepRe1_0662, TepRe1_2041.

[Tyrosine biosynthesis, chorismate => HPP => tyrosine (module M00025, partly present)]
1. Chorismate <=> Prephenate. Reaction R01715 (TepRe1_1489), as in step 1 of module M00024.
2. Prephenate <=> 3-(4-Hydroxyphenyl)pyruvate. Prephenate + NAD+ <=> 3-(4-Hydroxyphenyl)pyruvate + CO2 + NADH + H+ (R01728, EC 1.3.1.12). Catalysed by prephenate dehydrogenase: TepRe1_2471.
3. 3-(4-Hydroxyphenyl)pyruvate <=> L-Tyrosine. L-Tyrosine + 2-Oxoglutarate <=> 3-(4-Hydroxyphenyl)pyruvate + L-Glutamate (R00734, EC 2.6.1.1, 2.6.1.9). Catalysed by aspartate aminotransferase: TepRe1_1330; histidinol-phosphate aminotransferase: TepRe1_0662, TepRe1_2041.

[Further reactions]
- L-Arogenate => L-Phenylalanine. L-Arogenate <=> L-Phenylalanine + H2O + CO2 (R00691, EC 4.2.1.51). Catalysed by prephenate dehydratase: TepRe1_2469.
- Indoleglycerol phosphate <=> Indole. Indoleglycerol phosphate <=> Indole + D-Glyceraldehyde 3-phosphate (R02340, EC 4.2.1.20). Catalysed by tryptophan synthase alpha chain: TepRe1_1621; tryptophan synthase beta chain: TepRe1_1622; tryptophan synthase beta chain: TepRe1_0148.
- Indole => L-Tryptophan. L-Serine + Indole <=> L-Tryptophan + H2O (R00674, EC 4.2.1.20). Catalysed by tryptophan synthase alpha chain: TepRe1_1621; tryptophan synthase beta chain: TepRe1_1622; tryptophan synthase beta chain: TepRe1_0148.

[Compounds on the reference map, across all species]
Phosphoenolpyruvate; L-Tryptophan; L-Phenylalanine; L-Tyrosine; Anthranilate; 5-Phospho-alpha-D-ribose 1-diphosphate; Phenylpyruvate; 3,4-Dihydroxybenzoate; Chorismate; Prephenate; D-Erythrose 4-phosphate; Quinate; D-Fructose 1,6-bisphosphate; L-Aspartate 4-semialdehyde; Indole; Shikimate; 3-Hydroxybenzoate; L-Arogenate; 3-Dehydroquinate; D-Fructose 1-phosphate; 3-(4-Hydroxyphenyl)pyruvate; 5-O-(1-Carboxyvinyl)-3-phosphoshikimate; 1-(2-Carboxyphenylamino)-1-deoxy-D-ribulose 5-phosphate; 3-Dehydroshikimate; Shikimate 3-phosphate; Indoleglycerol phosphate; N-(5-Phospho-D-ribosyl)anthranilate; 2-Dehydro-3-deoxy-D-arabino-heptonate 7-phosphate; 6-Deoxy-5-ketofructose 1-phosphate; 2-Amino-3,7-dideoxy-D-threo-hept-6-ulosonic acid; L-Homophenylalanine; 2-Oxo-4-phenylbutyric acid; 2-Benzylmalic acid; 3-Benzylmalic acid; (4R,5R)-4,5-Dihydroxycyclohexa-1(6),2-diene-1-carboxylate

[Modules complete in this genome]
- Tryptophan biosynthesis, chorismate => tryptophan (M00023)

[Related pathways]
- Glycolysis / Gluconeogenesis; Pentose phosphate pathway; Tyrosine metabolism; Phenylalanine metabolism; Benzoate degradation; Tryptophan metabolism; Carbon fixation by Calvin cycle; Folate biosynthesis
